A KEGG organism pathway
Organism: Mycobacterium adipatum (Prokaryotes > Bacteria > Actinomycetota > Mycobacterium)
Genes are placed on KEGG's reference pathway by orthology. The organism may not use every step.
Only part of this genome's gene assignments is listed here.

[Reaction sequence 1]
Step 1: L-Serine + L-Homocysteine => L-Cystathionine. L-Serine + L-Homocysteine <=> L-Cystathionine + H2O (R01290, EC 4.2.1.22). Catalysed by cystathionine beta-synthase: A7U43_09165.
Step 2: L-Cystathionine => L-Cysteine. L-Cystathionine + H2O <=> L-Cysteine + Ammonia + 2-Oxobutanoate (R01001, EC 4.4.1.1). Catalysed by cystathionine gamma-lyase: A7U43_20325.

[Reaction sequence 2 (genes listed for only part of it)]
Step 1: L-Methionine => S-Adenosyl-L-methionine. Orthophosphate + Diphosphate + S-Adenosyl-L-methionine <=> ATP + L-Methionine + H2O (R00177, EC 2.5.1.6). Catalysed by S-adenosylmethionine synthetase: A7U43_17750.
Step 2: S-Adenosyl-L-methionine => S-Adenosyl-L-homocysteine. Reaction R04858.
Step 3: S-Adenosyl-L-homocysteine => L-Homocysteine. S-Adenosyl-L-homocysteine + H2O <=> Adenosine + L-Homocysteine (R00192, EC 3.13.2.1). Catalysed by adenosylhomocysteinase: A7U43_23005.
Step 4: L-Serine + L-Homocysteine => L-Cystathionine. Reaction R01290 (A7U43_09165), as in step 1 of reaction sequence 1.

[Reaction sequence 3 (genes listed for only part of it)]
Step 1: Tetrahydrofolate <=> 5,10-Methylenetetrahydrofolate. 5,10-Methylenetetrahydrofolate + Glycine + H2O <=> Tetrahydrofolate + L-Serine (R00945, EC 2.1.2.1). Catalysed by glycine hydroxymethyltransferase: A7U43_09255.
Step 2: 5,10-Methylenetetrahydrofolate <=> 5,10-Methenyltetrahydrofolate. 5,10-Methylenetetrahydrofolate + NADP+ <=> 5,10-Methenyltetrahydrofolate + NADPH (R01220, EC 1.5.1.5). Catalysed by methylenetetrahydrofolate dehydrogenase (NADP+) / methenyltetrahydrofolate cyclohydrolase: A7U43_08985.
Step 3: 5,10-Methenyltetrahydrofolate <=> 10-Formyltetrahydrofolate. 5,10-Methenyltetrahydrofolate + H2O <=> 10-Formyltetrahydrofolate + H+ (R01655, EC 3.5.4.9). Catalysed by methylenetetrahydrofolate dehydrogenase (NADP+) / methenyltetrahydrofolate cyclohydrolase: A7U43_08985.
Step 4: 10-Formyltetrahydrofolate <=> Tetrahydrofolate. Reaction R00943.

[Further reactions]
Betaine aldehyde => Betaine. Betaine aldehyde + NAD+ + H2O <=> Betaine + NADH + 2 H+ (R02565, EC 1.2.1.8). Catalysed by betaine-aldehyde dehydrogenase: A7U43_09065.
Betaine aldehyde => Betaine. Betaine aldehyde + NADP+ + H2O <=> Betaine + NADPH + 2 H+ (R02566, EC 1.2.1.8). Catalysed by betaine-aldehyde dehydrogenase: A7U43_09065.
5-Methyltetrahydrofolate <=> Tetrahydrofolate. 5-Methyltetrahydrofolate + L-Homocysteine <=> Tetrahydrofolate + L-Methionine (R00946, EC 2.1.1.13). Catalysed by 5-methyltetrahydrofolate--homocysteine methyltransferase: A7U43_16810.
Tetrahydrofolate <=> 5,10-Methylenetetrahydrofolate. [Protein]-S8-aminomethyldihydrolipoyllysine + Tetrahydrofolate <=> Dihydrolipoylprotein + 5,10-Methylenetetrahydrofolate + Ammonia (R04125, EC 2.1.2.10). Catalysed by glycine cleavage system T protein (aminomethyltransferase): A7U43_13525.
5,10-Methylenetetrahydrofolate <=> Dihydrofolate. dUMP + 5,10-Methylenetetrahydrofolate <=> Dihydrofolate + dTMP (R02101, EC 2.1.1.45). Catalysed by thymidylate synthase: A7U43_18980.
Dihydrofolate <=> Tetrahydrofolate. Tetrahydrofolate + NAD+ <=> Dihydrofolate + NADH + H+ (R00936, EC 1.5.1.3). Catalysed by dihydrofolate reductase: A7U43_18975.
Dihydrofolate <=> Tetrahydrofolate. Tetrahydrofolate + NADP+ <=> Dihydrofolate + NADPH + H+ (R00939, EC 1.5.1.3). Catalysed by dihydrofolate reductase: A7U43_18975.
5,10-Methenyltetrahydrofolate => Folinic acid. Folinic acid <=> 5,10-Methenyltetrahydrofolate + H2O (R02300, EC 2.1.2.10). Catalysed by glycine cleavage system T protein (aminomethyltransferase): A7U43_13525.
Folinic acid => 5,10-Methenyltetrahydrofolate. ATP + Folinic acid + H+ <=> ADP + Orthophosphate + 5,10-Methenyltetrahydrofolate (R02301, EC 6.3.3.2). Catalysed by 5-formyltetrahydrofolate cyclo-ligase: A7U43_24280.
5,10-Methenyltetrahydrofolate => Tetrahydrofolate. 5'-Phosphoribosylglycinamide + 5,10-Methenyltetrahydrofolate + H2O <=> 5'-Phosphoribosyl-N-formylglycinamide + Tetrahydrofolate (R04326, EC 2.1.2.2). Catalysed by phosphoribosylglycinamide formyltransferase 1: A7U43_24410.
10-Formyltetrahydrofolate => Tetrahydrofolate. 10-Formyltetrahydrofolate + H2O <=> Formate + Tetrahydrofolate (R00944, EC 3.5.1.10). Catalysed by formyltetrahydrofolate deformylase: A7U43_16545.
10-Formyltetrahydrofolate <=> Tetrahydrofolate. 10-Formyltetrahydrofolate + 5'-Phosphoribosylglycinamide <=> Tetrahydrofolate + 5'-Phosphoribosyl-N-formylglycinamide (R04325, EC 2.1.2.2). Catalysed by phosphoribosylglycinamide formyltransferase 1: A7U43_24410.
10-Formyltetrahydrofolate <=> Tetrahydrofolate. 10-Formyltetrahydrofolate + 1-(5'-Phosphoribosyl)-5-amino-4-imidazolecarboxamide <=> Tetrahydrofolate + 1-(5'-Phosphoribosyl)-5-formamido-4-imidazolecarboxamide (R04560, EC 2.1.2.3). Catalysed by phosphoribosylaminoimidazolecarboxamide formyltransferase / IMP cyclohydrolase: A7U43_24405.
Folate => Tetrahydrofolate. Tetrahydrofolate + 2 NAD+ <=> Folate + 2 NADH + 2 H+ (R00937, EC 1.5.1.3). Catalysed by dihydrofolate reductase: A7U43_18975.
Folate => Tetrahydrofolate. Tetrahydrofolate + 2 NADP+ <=> Folate + 2 NADPH + 2 H+ (R00940, EC 1.5.1.3). Catalysed by dihydrofolate reductase: A7U43_18975.
Folate <=> Dihydrofolate. Dihydrofolate + NAD+ <=> Folate + NADH + H+ (R02235, EC 1.5.1.3). Catalysed by dihydrofolate reductase: A7U43_18975.
Folate <=> Dihydrofolate. Dihydrofolate + NADP+ <=> Folate + NADPH + H+ (R02236, EC 1.5.1.3). Catalysed by dihydrofolate reductase: A7U43_18975.

[Other genes on the map]
A7U43_15155: glycine dehydrogenase (aminomethyl-transferring) [K00281; EC 1.4.4.2]
A7U43_26615: dihydrolipoyl dehydrogenase [K00382; EC 1.8.1.4]

The pathway described above: One carbon pool by folate - Mycobacterium adipatum
KEGG pathway madi00670
Class: Metabolism > Metabolism of cofactors and vitamins

[Modules complete in this genome]
Tetrahydrofolate biosynthesis, GTP => THF (M00126)
Cysteine biosynthesis, homocysteine + serine => cysteine (M00338)
Glycine cleavage system (M00621)
